Organism: Cicer arietinum
Source: PlantRegMap
Method: promoter motif matches that lie in conserved elements or pass the FunTFBS conservation filter

Targets with a functional binding site (FunTFBS) (367):
LOC101504344, LOC101513569, LOC101497210, LOC101506052, LOC101510390, LOC101513765, LOC101488961, LOC101490811, LOC101501911, LOC101513365, LOC101499765, LOC101512669, LOC101490966, LOC101501192, LOC101488321, LOC101495346, LOC105852372, LOC101515279, LOC101509325, LOC101502152, LOC101501536, LOC101506847, LOC101514922, LOC105853069, LOC105852952,
LOC101493406, LOC105851562, LOC101502696, LOC101514011, LOC101509278, LOC101509750, LOC101498969, LOC101492030, LOC101505154, LOC101496094, LOC101513213, LOC101497543, LOC101488441, LOC101513864, LOC101503102, LOC101491887, LOC101497624, LOC101512073, LOC101511132, LOC101498580, LOC101514526, LOC101506641, LOC101488312, LOC101497037, LOC101496722,
LOC101494099, LOC101508008, LOC101489342, LOC101506321, LOC101508536, LOC101514725, LOC101503746, LOC101503595, LOC101506965, LOC101510056, LOC101499971, TRNAM-CAU, LOC101505910, LOC101495135, LOC101497382, LOC101504716, LOC101492555, LOC101506215, TRNAK-UUU, LOC101496313, LOC101497098, LOC101508986, LOC101500066, LOC101506612, LOC101489292,
LOC101510920, LOC101493737, LOC101504249, LOC101507835, LOC105852844, LOC101488662, LOC101501551, LOC101508823, LOC101507218, LOC101497064, LOC101511642, LOC101489554, LOC105851625, TRNAD-GUC, LOC105852305, LOC101493494, LOC101490730, LOC105851421, trnE-UUC, LOC101499135, LOC101511321, LOC101490139, LOC101508023, LOC101512420, LOC101504832,
LOC101506989, LOC101509338, LOC101491343, LOC101491865, LOC101506059, LOC101495670, LOC101496365, LOC105852014, LOC101502386, LOC101505413, LOC101504801, LOC101509680, LOC101489323, LOC105852313, LOC101499762, LOC101503240, LOC101497503, trnY-GUA, LOC101512002, LOC101502054, LOC101502933, LOC101504371, LOC105851986, LOC101513498, LOC101499396,
LOC101489595, LOC101513913, LOC101512941, LOC101507530, LOC101513357, LOC101499593, LOC101504639, LOC101504531, LOC101498677, LOC101510772, LOC101491279, LOC105852399, LOC105852599, LOC101509536, LOC101492199, LOC101503778, LOC101504748, LOC101509433, LOC101512087, LOC101491856, LOC101511267, LOC101508883, LOC101493675, LOC101508131, LOC101510271,
LOC101506594, LOC101512637, LOC101505823, LOC101506689, LOC101507962, LOC101493386, LOC101510201, LOC105852019, LOC101513687, LOC101492180, LOC101499883, LOC101506688, LOC101500767, LOC101506146, LOC101492805, LOC101505343, LOC101512424, LOC101489573, LOC105852321, LOC101491215, LOC101504196, LOC101510277, LOC101508175, LOC101488329, LOC101490297,
LOC101495866, LOC101488301, LOC105851913, LOC101507438, LOC101494487, LOC101503493, LOC105853131, LOC101513159, LOC101503117, LOC101504048, LOC101496219, LOC101509241, LOC101505526, LOC101506473, LOC101500969, LOC101512540, LOC105851348, LOC101493105, LOC101511952, LOC101509449, LOC101499953, LOC101491457, TRNAL-AAG, LOC101495616, LOC101501914,
LOC101490905, LOC101497034, LOC101493167, LOC101506642, LOC101488532, LOC101492573, LOC105851123, LOC101488243, LOC101514864, LOC101500469, LOC101499390, LOC101489453, LOC101495285, LOC101492065, LOC101504264, LOC101488353, LOC101505536, LOC101514793, LOC101507612, LOC101497487, LOC101493965, LOC105851842, LOC101489627, LOC101504795, LOC101500668,
LOC101511571, LOC101514218, LOC101513620, LOC101509720, LOC101499067, LOC101509049, LOC101496090, LOC105853133, LOC101508634, LOC101495499, LOC101488605, LOC101499617, LOC101512516, LOC101488788, LOC101512142, LOC101504824, LOC101489309, LOC101490289, LOC101515489, LOC101513580, LOC101502490, LOC101494749, LOC101508722, LOC101488513, LOC101507074,
LOC101496409, LOC101514283, LOC101507409, LOC101496450, LOC101495724, LOC101514376, LOC101504278, LOC101501295, LOC101502896, LOC101506857, LOC101494174, LOC101502575, LOC101507644, LOC101510643, LOC101493039, LOC101488993, LOC101507492, LOC101507366, LOC101501241, LOC101505264, LOC101491023, LOC101509746, LOC101490990, LOC101513339, LOC101502177,
LOC101510709, LOC101505098, LOC101492288, LOC101512723, LOC101498342, LOC101504786, LOC101511021, LOC101498188, LOC101491329, LOC101494835, LOC101490954, LOC105852230, LOC101495561, LOC101496989, LOC101490573, LOC101492707, LOC105852842, LOC101510351, LOC101499903, LOC101492520, LOC101495246, LOC105852584, LOC101515776, LOC101497886, LOC101508394,
LOC101489831, LOC101512607, LOC101497422, LOC101510934, LOC101505645, LOC101506487, LOC101507851, LOC101509226, LOC105852429, LOC101489456, LOC105852787, LOC101505725, LOC101509243, LOC101490808, LOC101500127, LOC101500442, LOC101492326, LOC101502360, LOC101497222, LOC101490640, LOC101515261, LOC101501438, LOC101510395, LOC101500004, LOC101512500,
LOC101500827, LOC101488785, LOC101497655, TRNAR-ACG, LOC101505149, TRNAE-CUC, LOC101508120, LOC105852764, LOC101494794, LOC101490035, MPK1, LOC101514408, LOC101489733, LOC101501666, LOC101494733, LOC101508527, LOC101502312, LOC101491509, LOC101509763, LOC101503495, LOC101515775, LOC101497508, LOC101509550, LOC101514047, LOC105851737,
LOC101510682, LOC101490765, TRNAV-AAC, LOC101501795, LOC101494315, LOC101506424, LOC101509466, LOC101493735, TRNAQ-UUG, LOC101488363, LOC101508414, LOC101497104, LOC101503862, LOC101500678, LOC101500935, LOC105851626, LOC101505593

Targets with a motif in a conserved element (420):
LOC101488854, LOC101505269, LOC101498104, LOC101508867, LOC101514065, LOC101512624, LOC101501588, LOC101510071, LOC101513930, LOC101503743, LOC101492903, LOC101510949, LOC101507838, LOC101497110, LOC101509965, trnD-GUC, LOC101507998, LOC101507538, LOC101512331, LOC101500159, LOC101512833, LOC101501021, LOC101509759, LOC101492979, LOC101511226,
LOC101489018, LOC101507744, LOC101490485, TRNAP-CGG, LOC101503700, LOC101495612, LOC101495628, LOC101502682, LOC101490408, LOC101505470, LOC101512129, LOC101502554, LOC101504719, LOC101505769, LOC101504405, LOC101503142, LOC101501463, LOC101505433, LOC101508010, LOC101505220, LOC101510722, LOC101506468, LOC101499031, trnH-GUG, LOC101505113,
LOC105851429, LOC101501663, LOC101498917, LOC101501285, LOC101504895, LOC101495790, LOC101498435, LOC101506676, LOC101508426, LOC105852837, CYP73, LOC101496745, LOC101502477, LOC101512551, LOC101500652, LOC101515063, LOC101515114, LOC101503126, LOC101513061, LOC101504587, LOC101514374, LOC101500738, LOC101515746, psbM, LOC101488659,
LOC101491958, LOC101489430, LOC105851647, LOC101511934, LOC101510958, LOC101510700, LOC101514900, LOC101513994, LOC101491838, LOC101514744, LOC105851092, LOC101495317, LOC101499910, LOC101505520, LOC101505866, TRNAW-CCA, LOC101490202, LOC101489642, LOC101498615, LOC101498749, LOC101515269, LOC101498611, LOC101490835, LOC101512478, LOC101496235,
LOC105851250, LOC101494664, LOC105851520, LOC101491632, LOC101506999, LOC101498636, LOC101496309, LOC101506034, LOC105852688, LOC101502242, LOC101515467, LOC101499922, LOC105852857, LOC101489193, CiarC_r003, LOC101510663, LOC101498379, LOC105851833, LOC101498517, LOC101490659, LOC101506669, LOC101511812, LOC101504730, LOC101513137, LOC101515166,
LOC101507618, LOC101506222, LOC101488533, LOC101500379, LOC101499253, LOC101512634, LOC101494646, LOC101492352, LOC101494376, LOC101500550, LOC101502724, LOC101502144, LOC101490992, LOC101503444, LOC105851145, LOC101493674, LOC101496278, LOC101515029, LOC101492840, LOC101510174, LOC101505168, LOC101490417, LOC101515708, LOC105852674, LOC101500285,
LOC101501151, LOC101495409, LOC101494865, LOC101491039, TRNAY-GUA, LOC101515737, LOC101515391, LOC101502372, LOC101505367, TRNAP-AGG, LOC101505111, LOC101502916, LOC101498757, LOC101507683, LOC101499450, LOC101515375, LOC101498148, LOC101501302, LOC101495669, LOC105852808, LOC101509172, LOC101495396, LOC101495459, LOC101505372, LOC101501512,
LOC101507809, LOC101511502, LOC101508777, LOC101512627, LOC101511679, LOC101498321, TRNAP-UGG, LOC105851254, LOC101491799, LOC101491032, LOC101491253, LOC101492947, LOC101492759, LOC101512699, LOC101505338, LOC101515636, LOC101515454, LOC101503987, LOC101505248, LOC101513841, LOC101494956, LOC101511118, LOC101505371, psbC, LOC101496567,
LOC101499173, LOC101493162, LOC101512881, TRNAT-AGU, LOC101510839, LOC101500515, LOC101492626, LOC101509677, LOC101492401, LOC101508685, LOC101513399, LOC101491222, LOC101509951, LOC101506730, LOC101496352, LOC101505640, LOC101494586, LOC101492165, LOC101499404, LOC101512983, LOC101512189, UGT78K5, LOC105851074, LOC101509320, LOC101495599,
LOC101500923, LOC101489207, LOC101514480, LOC101498299, NAC5, LOC101492105, LOC101498776, LOC101488907, LOC101513023, LOC101504894, LOC101499509, LOC101513630, LOC101495407, LOC101495896, LOC101513767, LOC101492431, LOC101514189, LOC101490705, LOC101511016, LOC101503276, LOC101510944, LOC101494576, LOC101494313, LOC105852994, LOC101491491,
LOC101506173, LOC105852402, LOC105852822, LOC101491155, LOC101495306, LOC101514010, LOC101511905, LOC105852666, LOC101493917, LOC101502712, LOC101513868, LOC101515343, LOC101515472, LOC101499661, LOC101497856, LOC101512428, LOC101505409, LOC101505628, HP3, LOC101512651, LOC101497429, LOC101488390, LOC105852854, LOC101497257, LOC101494293,
LOC101490399, LOC101506694, LOC101490319, LOC101507599, LOC101496856, LOC101514475, LOC101504872, LOC101506387, LOC101493733, LOC101514667, LOC101507374, LOC101503638, LOC101491078, LOC101509751, LOC101507989, LOC101492649, LOC101514851, LOC101491379, LOC101490171, LOC101497241, LOC101513189, LOC101497418, LOC101510085, LOC101508742, LOC101495166,
LOC101492819, LOC105852154, LOC101504114, LOC101492297, TRNAT-CGU, LOC101502416, LOC101511488, LOC101494824, LOC101505792, LOC105851834, trnA-UGC, LOC101488755, LOC101496670, LOC105852355, LOC101513120, LOC101492549, LOC101488853, LOC101509534, LOC101494847, LOC101514575, LOC101501834, LOC101490714, LOC101506535, LOC101503180, LOC101497520,
CiarC_r002, LOC101505508, LOC101493880, LOC105852954, rpoC2, LOC101505624, LOC101506546, LOC101508550, trnI-GAU, LOC101490517, LOC101490923, LOC101494213, LOC101489254, LOC101493587, LOC101508861, LOC101507415, LOC101512171, LOC101511490, LOC101511777, LOC101510114, LOC101509341, LOC105852838, LOC105851272, LOC101512741, LOC101494932,
LOC101495925, LOC101488265, LOC105851902, LOC105852280, LOC101513263, LOC105851218, LOC101489217, LOC101510245, LOC101502541, LOC105851651, LOC101496737, LOC101496131, LOC101515761, LOC101497380, LOC101502380, LOC101492251, LOC101494238, LOC101497236, LOC101488439, LOC101491269, LOC105851696, LOC101503317, LOC101511999, LOC101508712, LOC101505200,
LOC101492944, LOC101508472, LOC101503411, LOC101490076, LOC101508208, LOC101506648, LOC101504896, LOC101490739, LOC101511069, LOC101502359, LOC101504335, LOC105852296, LOC101512808, LOC101509589, LOC105851047, LOC101501132, LOC101506673, LOC101494596, LOC101495522, LOC105851407, LOC101502085, LOC101499074, LOC101510721, LOC101502150, LOC101497638,
LOC101498624, LOC101504554, LOC101494846, LOC101502637, LOC101494725, LOC101490189, LOC101494456, LOC101512075, LOC101512254, LOC101501982, LOC101489781, LOC101501532, LOC101495136, LOC101503965, LOC105852840, LOC101505814, LOC101509608, LOC101500628, LOC101496846, LOC101492419

Regulon: LOC101491273 targets
Product: ethylene-response factor C3
